Pathway: Biosynthesis of various plant secondary metabolites - Paraphotobacterium marinum
KEGG pathway pmai00999
Organism: Paraphotobacterium marinum (Prokaryotes > Bacteria > other Gammaproteobacteria > Paraphotobacterium)
Projected from a reference pathway through KEGG orthologs, so not all of it need apply to this organism.
Class: Metabolism > Biosynthesis of other secondary metabolites

Reactions:
  L-Methionine => S-Adenosyl-L-methionine. Orthophosphate + Diphosphate + S-Adenosyl-L-methionine <=> ATP + L-Methionine + H2O (R00177, EC 2.5.1.6). Catalysed by S-adenosylmethionine synthetase: metK (CF386_01880).
  3-Dehydroshikimate => 3,5-Dehydroshikimate. 3-Dehydroshikimate + NADP+ <=> 3,5-Dehydroshikimate + NADPH + H+ (R12885, EC 1.1.1.25). Catalysed by shikimate dehydrogenase: CF386_03095.
